Pyridoxine 5'-phosphate biosynthesis in Methylobacterium symbioticum

Class: Cofactor biosynthesis. Proteins placed by automatic annotation (unreviewed entries).

Sub-pathway: pyridoxine 5'-phosphate from D-erythrose 4-phosphate
Step 4 of 5: 4-hydroxythreonine-4-phosphate dehydrogenase (EC 1.1.1.262). Genes: pdxA (MET9862_01286, A0A509EC26)
  4-(phosphooxy)-L-threonine + NAD(+) = 3-amino-2-oxopropyl phosphate + CO2 + NADH [RHEA:32275]
Step 5 of 5: pyridoxine 5'-phosphate synthase (EC 2.6.99.2). Genes: pdxJ (MET9862_02697, A0A509EFY4)
  3-amino-2-oxopropyl phosphate + 1-deoxy-D-xylulose 5-phosphate = pyridoxine 5'-phosphate + phosphate + 2 H2O + H(+) [RHEA:15265]
